Phytohormone action > abscisic acid > perception and signalling > receptor activities > regulatory protein (EAR1)
Zea mays, MapMan bin assignment (MapMan store resource 537)

Identifier: 11.1.2.1.3
Parent bin: Phytohormone action > abscisic acid > perception and signalling > receptor activities

Genes assigned to this bin (1):
- LOC103634046 (protein FAF-like, chloroplastic)
